Pathway: Biosynthesis of various plant secondary metabolites - Nocardioides sp. JS614
KEGG pathway nca00999
Organism: Nocardioides sp. JS614 (Prokaryotes > Bacteria > Actinomycetota > Nocardioides)
Derived from the reference map by orthology, which does not show that the pathway is active here.
Class: Metabolism > Biosynthesis of other secondary metabolites

Reactions
- L-Methionine => S-Adenosyl-L-methionine. Orthophosphate + Diphosphate + S-Adenosyl-L-methionine <=> ATP + L-Methionine + H2O (R00177, EC 2.5.1.6). Catalysed by S-adenosylmethionine synthetase: Noca_2439.
- cis-beta-D-Glucosyl-2-hydroxycinnamate => cis-2-Hydroxycinnamate. cis-beta-D-Glucosyl-2-hydroxycinnamate + H2O <=> cis-2-Hydroxycinnamate + D-Glucose (R04998, EC 3.2.1.21). Catalysed by beta-glucosidase: Noca_3263; beta-glucosidase: Noca_3917, Noca_4587.
